A KEGG organism pathway
Organism: Capnocytophaga canimorsus (Prokaryotes > Bacteria > Bacteroidota > Capnocytophaga)
The steps and any description are KEGG's general ones. This genome's genes are matched to them by orthology.

Genes:
  Ccan_11100: Rotamase [K03767; EC 5.2.1.8]
  Ccan_12180: Rotamase [K03767; EC 5.2.1.8]

Name of this pathway: Viral life cycle - HIV-1 - Capnocytophaga canimorsus
KEGG pathway ccm03250
Class: Genetic Information Processing > Information processing in viruses
